S-adenosyl-L-methionine biosynthesis in Nitratireductor aquibiodomus

Class: Amino-acid biosynthesis. Proteins placed by automatic annotation (unreviewed entries).

Other members. Genes: SAMN05216452_2683 (A0A1H4L7H0)
